Organism: Phyllostachys edulis
Source: MapMan bin assignment (PLAZA 5.0)

Genes assigned to this bin (2):
- PH02Gene17459
- PH02Gene33300

MapMan bin: Nucleotide metabolism > purines > catabolism > allantoate amidohydrolase (AAH)
Identifier: 6.1.5.8
Parent bin: Nucleotide metabolism > purines > catabolism
